IMP biosynthesis via de novo pathway in Tepidicaulis marinus

Class: Purine metabolism. Proteins placed by automatic annotation (unreviewed entries).

Sub-pathway: IMP from 5-formamido-1-(5-phospho-D-ribosyl)imidazole-4-carboxamide
Step 1 of 1: IMP cyclohydrolase (EC 3.5.4.10); phosphoribosylaminoimidazolecarboxamide formyltransferase (EC 2.1.2.3). Genes: purH (M2A_0153, A0A081B6I6)
  IMP + H2O = 5-formamido-1-(5-phospho-D-ribosyl)imidazole-4-carboxamide [RHEA:18445]
  (6R)-10-formyltetrahydrofolate + 5-amino-1-(5-phospho-beta-D-ribosyl)imidazole-4-carboxamide = 5-formamido-1-(5-phospho-D-ribosyl)imidazole-4-carboxamide + (6S)-5,6,7,8-tetrahydrofolate [RHEA:22192]

Sub-pathway: N(1)-(5-phospho-D-ribosyl)glycinamide from 5-phospho-alpha-D-ribose 1-diphosphate
Step 1 of 2: amidophosphoribosyltransferase (EC 2.4.2.14). Genes: purF (M2A_2274, A0A081BCK7)
  5-phospho-beta-D-ribosylamine + L-glutamate + diphosphate = 5-phospho-alpha-D-ribose 1-diphosphate + L-glutamine + H2O [RHEA:14905]
Step 2 of 2: phosphoribosylamine--glycine ligase (EC 6.3.4.13). Genes: purD (M2A_1484, A0A081BAB7)
  5-phospho-beta-D-ribosylamine + glycine + ATP = N(1)-(5-phospho-beta-D-ribosyl)glycinamide + ADP + phosphate + H(+) [RHEA:17453]

Sub-pathway: N(2)-formyl-N(1)-(5-phospho-D-ribosyl)glycinamide from N(1)-(5-phospho-D-ribosyl)glycinamide (10-formyl THF route)
Step 1 of 1: phosphoribosylglycinamide formyltransferase 1 (EC 2.1.2.2). Genes: purN (M2A_1161, A0A081B9E4)
  N(1)-(5-phospho-beta-D-ribosyl)glycinamide + (6R)-10-formyltetrahydrofolate = N(2)-formyl-N(1)-(5-phospho-beta-D-ribosyl)glycinamide + (6S)-5,6,7,8-tetrahydrofolate + H(+) [RHEA:15053]

Sub-pathway: N(2)-formyl-N(1)-(5-phospho-D-ribosyl)glycinamide from N(1)-(5-phospho-D-ribosyl)glycinamide (formate route)
Step 1 of 1: phosphoribosylglycinamide formyltransferase 2 (EC 6.3.1.21). Genes: purT (M2A_1324, A0A081B9V7)
  N(1)-(5-phospho-beta-D-ribosyl)glycinamide + formate + ATP = N(2)-formyl-N(1)-(5-phospho-beta-D-ribosyl)glycinamide + ADP + phosphate + H(+) [RHEA:24829]

Sub-pathway: 5-amino-1-(5-phospho-D-ribosyl)imidazole from N(2)-formyl-N(1)-(5-phospho-D-ribosyl)glycinamide
Step 1 of 2: phosphoribosylformylglycinamidine synthase (EC 6.3.5.3). Genes: purS (M2A_1205, A0A081B9I8), purL (M2A_1207, A0A081B9J0)
  N(2)-formyl-N(1)-(5-phospho-beta-D-ribosyl)glycinamide + L-glutamine + ATP + H2O = 2-formamido-N(1)-(5-O-phospho-beta-D-ribosyl)acetamidine + L-glutamate + ADP + phosphate + H(+) [RHEA:17129]
Step 1 of 2: phosphoribosylformylglycinamidine synthase (EC 6.3.5.3); glutaminase (EC 3.5.1.2). Genes: purQ (M2A_1206, A0A081B9I9)
  N(2)-formyl-N(1)-(5-phospho-beta-D-ribosyl)glycinamide + L-glutamine + ATP + H2O = 2-formamido-N(1)-(5-O-phospho-beta-D-ribosyl)acetamidine + L-glutamate + ADP + phosphate + H(+) [RHEA:17129]
  L-glutamine + H2O = L-glutamate + NH4(+) [RHEA:15889]
Step 2 of 2: phosphoribosylformylglycinamidine cyclo-ligase (EC 6.3.3.1). Genes: purM (M2A_1160, A0A081B9E3)
  2-formamido-N(1)-(5-O-phospho-beta-D-ribosyl)acetamidine + ATP = 5-amino-1-(5-phospho-beta-D-ribosyl)imidazole + ADP + phosphate + H(+) [RHEA:23032]

Sub-pathway: 5-amino-1-(5-phospho-D-ribosyl)imidazole-4-carboxylate from 5-amino-1-(5-phospho-D-ribosyl)imidazole (N5-CAIR route)
Step 1 of 2: 5-(carboxyamino)imidazole ribonucleotide synthase (EC 6.3.4.18). Genes: purK (M2A_2144, A0A081BC77)
  5-amino-1-(5-phospho-beta-D-ribosyl)imidazole + hydrogencarbonate + ATP = 5-carboxyamino-1-(5-phospho-D-ribosyl)imidazole + ADP + phosphate + 2 H(+) [RHEA:19317]
Step 2 of 2: 5-(carboxyamino)imidazole ribonucleotide mutase (EC 5.4.99.18). Genes: purE (M2A_2143, A0A081BC76)
  5-carboxyamino-1-(5-phospho-D-ribosyl)imidazole + H(+) = 5-amino-1-(5-phospho-D-ribosyl)imidazole-4-carboxylate [RHEA:13193]

Sub-pathway: 5-amino-1-(5-phospho-D-ribosyl)imidazole-4-carboxamide from 5-amino-1-(5-phospho-D-ribosyl)imidazole-4-carboxylate
Step 1 of 2: phosphoribosylaminoimidazolesuccinocarboxamide synthase (EC 6.3.2.6). Genes: purC (M2A_1204, A0A081B9I7)
  5-amino-1-(5-phospho-D-ribosyl)imidazole-4-carboxylate + L-aspartate + ATP = (2S)-2-[5-amino-1-(5-phospho-beta-D-ribosyl)imidazole-4-carboxamido]succinate + ADP + phosphate + 2 H(+) [RHEA:22628]
Step 2 of 2: adenylosuccinate lyase (EC 4.3.2.2). Genes: M2A_1197 (A0A081B9I0)
  (2S)-2-[5-amino-1-(5-phospho-beta-D-ribosyl)imidazole-4-carboxamido]succinate = 5-amino-1-(5-phospho-beta-D-ribosyl)imidazole-4-carboxamide + fumarate [RHEA:23920]
  N(6)-(1,2-dicarboxyethyl)-AMP = fumarate + AMP [RHEA:16853]
